Organism: Corynebacterium imitans. Proteins placed by automatic annotation (unreviewed entries).

Member: 3-carboxyethylcatechol 2,3-dioxygenase (EC 1.13.11.16). Genes: mhpB (CIMIT_11780, A0A076NS47)
  3-(2,3-dihydroxyphenyl)propanoate + O2 = (2Z,4E)-2-hydroxy-6-oxonona-2,4-dienedioate + H(+) [RHEA:23840]
  (2E)-3-(2,3-dihydroxyphenyl)prop-2-enoate + O2 = (2Z,4E,7E)-2-hydroxy-6-oxonona-2,4,7-trienedioate + H(+) [RHEA:25054]

Pathway: 3-phenylpropanoate degradation (aromatic compound metabolism) in Corynebacterium imitans.
